Lipid IV(A) biosynthesis in Thioalkalivibrio versutus

Class: Glycolipid biosynthesis. Proteins placed by automatic annotation (unreviewed entries).

Sub-pathway: lipid IV(A) from (3R)-3-hydroxytetradecanoyl-[acyl-carrier-protein] and UDP-N-acetyl-alpha-D-glucosamine
Step 1 of 6: acyl-[acyl-carrier-protein]--UDP-N-acetylglucosamine O-acyltransferase (EC 2.3.1.129). Genes: lpxA (TVD_07225, A0A0G3G6T1)
  a (3R)-hydroxyacyl-[ACP] + UDP-N-acetyl-alpha-D-glucosamine = a UDP-3-O-[(3R)-3-hydroxyacyl]-N-acetyl-alpha-D-glucosamine + holo-[ACP] [RHEA:67812]
Step 2 of 6: UDP-3-O-acyl-N-acetylglucosamine deacetylase (EC 3.5.1.108). Genes: lpxC (TVD_02215, A0A0G3FZ78)
  a UDP-3-O-[(3R)-3-hydroxyacyl]-N-acetyl-alpha-D-glucosamine + H2O = a UDP-3-O-[(3R)-3-hydroxyacyl]-alpha-D-glucosamine + acetate [RHEA:67816]
Step 4 of 6: UDP-2,3-diacylglucosamine diphosphatase (EC 3.6.1.54). Genes: lpxH (TVD_10810, A0A0G3G8F1)
  UDP-2-N,3-O-bis[(3R)-3-hydroxytetradecanoyl]-alpha-D-glucosamine + H2O = 2-N,3-O-bis[(3R)-3-hydroxytetradecanoyl]-alpha-D-glucosaminyl 1-phosphate + UMP + 2 H(+) [RHEA:25213]
Step 6 of 6: tetraacyldisaccharide 4'-kinase (EC 2.7.1.130). Genes: lpxK (TVD_04375, A0A0G3G0E6)
  a lipid A disaccharide + ATP = a lipid IVA + ADP + H(+) [RHEA:67840]
